One subsystem of EMBL GEMs Brevibacillus massiliensis, a genome-scale metabolic model of Brevibacillus massiliensis: 20 reactions and 23 genes.
The model file names no subsystems; reactions are grouped by the subsystem or pathway that their identifiers have in BiGG, VMH, KEGG or MetaCyc, so a group may be only a fragment of its pathway.

reaction | equation | compartment | EC | gene rule | PMID
3-hydroxyisobutyryl-CoA hydrolase | H2O + (S)-3-Hydroxyisobutyryl-CoA -> CoA + H+ + 3-Hydroxy-2-methylpropanoate | cytosol | 3.1.2.4 | - | -
Acetolactate synthase | H+ + 2 Pyruvate -> (S)-2-Acetolactate + CO2 | cytosol | 2.2.1.6 | WP_019123229.1 or (WP_019120312.1 and WP_019120313.1) or (WP_019120312.1 and WP_019122622.1) or (WP_019120312.1 and WP_019123229.1) or (WP_019120312.1 and WP_081590164.1) | -
Ketol-acid reductoisomerase (2,3-dihydroxy-3-methylbutanoate) | (R)-2,3-Dihydroxy-3-methylbutanoate + NADP+ <-> (S)-2-Acetolactate + H+ + NADPH | cytosol | 1.1.1.86 | WP_081590100.1 | -
Acyl CoA dehydrogenase  isobutyryl CoA | O2 + 2 Isobutyryl-CoA -> 2 H2O + 2 2-Methylprop-2-enoyl-CoA | cytosol | 1.3.99.2 | WP_019119914.1 or WP_019120446.1 or WP_019121342.1 | -
Dihydroxy-acid dehydratase (2,3-dihydroxy-3-methylbutanoate) | (R)-2,3-Dihydroxy-3-methylbutanoate -> 3-Methyl-2-oxobutanoate + H2O | cytosol | 4.2.1.9 | WP_026074467.1 | -
2-isopropylmalate synthase | 3-Methyl-2-oxobutanoate + Acetyl-CoA + H2O -> 3-Carboxy-3-hydroxy-4-methylpentanoate + CoA + H+ | cytosol | 2.3.3.13 | WP_019120310.1 or WP_019120438.1 or WP_026074482.1 | -
2-isopropylmalate hydratase | 2-Isopropylmaleate + H2O <-> 3-Carboxy-3-hydroxy-4-methylpentanoate | cytosol | 4.2.1.33 | WP_019122377.1 and WP_019122378.1 | -
Valine dehydrogenase | H2O + NAD+ + L-Valine <-> 3-Methyl-2-oxobutanoate + H+ + NADH + Ammonium | cytosol | 1.4.1.23, 1.4.1.9 | WP_019122868.1 | -
Valine transaminase | 2-Oxoglutarate + L-Valine <-> 3-Methyl-2-oxobutanoate + L-Glutamate | cytosol | 2.6.1.6 | WP_019119085.1 or WP_019119429.1 or WP_019119549.1 | -
Isoleucine transaminase | 2-Oxoglutarate + L-Isoleucine <-> (S)-3-Methyl-2-oxopentanoate + L-Glutamate | cytosol | 2.6.1.42 | WP_019119085.1 or WP_019119429.1 or WP_019119549.1 | -
Leucine transaminase | 2-Oxoglutarate + L-Leucine <-> 4-Methyl-2-oxopentanoate + L-Glutamate | cytosol | 2.6.1.67 | WP_019119429.1 or WP_019119549.1 | -
Leucine transaminase (irreversible) | 4-Methyl-2-oxopentanoate + L-Glutamate -> 2-Oxoglutarate + L-Leucine | cytosol | 2.6.1.67 | WP_019119085.1 or WP_019119429.1 | -
L leucine dehydrogenase | H2O + L-Leucine + NAD+ <-> 4-Methyl-2-oxopentanoate + H+ + NADH + Ammonium | cytosol | 1.4.1.9 | WP_019122868.1 | -
3-isopropylmalate dehydrogenase | 3-Carboxy-2-hydroxy-4-methylpentanoate + NAD+ -> 3-Carboxy-4-methyl-2-oxopentanoate + H+ + NADH | cytosol | 1.1.1.85 | WP_019120309.1 | -
2-Oxo-4-methyl-3-carboxypentanoate decarboxylation | 3-Carboxy-4-methyl-2-oxopentanoate + H+ -> 4-Methyl-2-oxopentanoate + CO2 | cytosol | 1.1.1.85 | none (spontaneous) | -
3-isopropylmalate dehydratase | 3-Carboxy-2-hydroxy-4-methylpentanoate <-> 2-Isopropylmaleate + H2O | cytosol | 4.2.1.33 | WP_019122377.1 and WP_019122378.1 | -
L-threonine deaminase | L-Threonine -> 2-Oxobutanoate + Ammonium | cytosol | 4.3.1.19 | WP_019121550.1 or WP_019122117.1 or WP_026074499.1 | -
2-aceto-2-hydroxybutanoate synthase | 2-Oxobutanoate + H+ + Pyruvate -> (S)-2-Aceto-2-hydroxybutanoate + CO2 | cytosol | 2.2.1.6 | (WP_019120312.1 and WP_019120313.1) or (WP_019120312.1 and WP_019123229.1) | -
Ketol-acid reductoisomerase (2-Acetolactate) | (S)-2-Aceto-2-hydroxybutanoate + H+ + NADPH <-> (R)-2,3-Dihydroxy-3-methylpentanoate + NADP+ | cytosol | 1.1.1.86 | WP_081590100.1 | -
Dihydroxy-acid dehydratase (2,3-dihydroxy-3-methylpentanoate) | (R)-2,3-Dihydroxy-3-methylpentanoate -> (S)-3-Methyl-2-oxopentanoate + H2O | cytosol | 4.2.1.9 | WP_026074467.1 | -

Subsystem: Valine, leucine, and isoleucine metabolism